Archaeal ribosomal proteins in Spiroplasma chrysopicola DF-1

Genome GCF_000400935.1 (Mycoplasmota); 1 of 33 orthologous groups present.

- Rpl7Ae, Ribosomal protein L7Ae (RNA K-turn-binding protein) (COG1358): SCHRY_RS04015 (WP_016339184.1, 99 aa)
Not found in this genome: RPP1A (COG2058), RPL13 (COG4352), RPL14A (COG2163), RPL15A (COG1632), RPL18A (COG1727), RPL19A (COG2147), RPL20A (COG2157), RPL21A (COG2139), RPL24A (COG2075), RPL30E (COG1911), RPL31A (COG2097), Rpl32e (COG1717), RPL34A (COG2174), Rpl35A (COG2451), RPL43A (COG1997), RPL37A (COG2126), RPL39 (COG2167), RPL40A (COG1552), RPL42A (COG1631), RPS3A (COG1890), RPS4A (COG1471), RPS6A (COG2125), RPS8A (COG2007), RPS17A (COG1383), RPS19A (COG2238), RPS24A (COG2004), RPS25 (COG4901), RPS26B (COG4830), RPS27ae (COG1998), RPS27A (COG2051), RPS28A (COG2053), RPS30 (COG4919)
